# Phytohormone action > abscisic acid > biosynthesis > neoxanthin biosynthesis cofactor (NXD1)

Organism: Malus domestica
Source: MapMan bin assignment (PLAZA 5.0)

Genes assigned to this bin (2):
- MD13G1129300
- MD16G1129300

Identifier: 11.1.1.3
Parent bin: Phytohormone action > abscisic acid > biosynthesis
